L-proline biosynthesis in Carboxydothermus hydrogenoformans Z-2901

Class: Amino-acid biosynthesis. Proteins placed by automatic annotation (unreviewed entries).

Sub-pathway: L-proline from L-glutamate 5-semialdehyde
Step 1 of 1: pyrroline-5-carboxylate reductase (EC 1.5.1.2). Genes: proC (CHY_2041, Q3AAH4)
  L-proline + NADP(+) = (S)-1-pyrroline-5-carboxylate + NADPH + 2 H(+) [RHEA:14109]
  L-proline + NAD(+) = (S)-1-pyrroline-5-carboxylate + NADH + 2 H(+) [RHEA:14105]
